Vesicle trafficking > post-Golgi trafficking > vacuolar protein sorting > regulatory factor (COV1)
Selaginella moellendorffii, MapMan bin assignment (PLAZA 5.0)

Identifier: 22.3.3.3
Parent bin: Vesicle trafficking > post-Golgi trafficking > vacuolar protein sorting

Genes assigned to this bin (1):
- SMO364G0757
